Purine nucleoside salvage in Anas zonorhyncha

Class: Purine metabolism. Proteins placed by automatic annotation (unreviewed entries).

Member: purine-nucleoside phosphorylase (EC 2.4.2.1). Genes: ENSAZOG00000005115.1 (A0A8B9UGJ0), ENSAZOG00000015560.1 (A0A8B9VJD7)
  guanosine + phosphate = alpha-D-ribose 1-phosphate + guanine [RHEA:13233]
  inosine + phosphate = alpha-D-ribose 1-phosphate + hypoxanthine [RHEA:27646]
  2'-deoxyguanosine + phosphate = 2-deoxy-alpha-D-ribose 1-phosphate + guanine [RHEA:27738]
  2'-deoxyinosine + phosphate = 2-deoxy-alpha-D-ribose 1-phosphate + hypoxanthine [RHEA:27750]
Member: purine-nucleoside phosphorylase (EC 2.4.2.1). Genes: ENSAZOG00000005115.1 (A0A8B9UGN3)
  inosine + phosphate = alpha-D-ribose 1-phosphate + hypoxanthine [RHEA:27646]
  guanosine + phosphate = alpha-D-ribose 1-phosphate + guanine [RHEA:13233]
  2'-deoxyguanosine + phosphate = 2-deoxy-alpha-D-ribose 1-phosphate + guanine [RHEA:27738]
  2'-deoxyinosine + phosphate = 2-deoxy-alpha-D-ribose 1-phosphate + hypoxanthine [RHEA:27750]
Member: purine-nucleoside phosphorylase (EC 2.4.2.1). Genes: ENSAZOG00000015560.1 (A0A8B9ZXV3)
  inosine + phosphate = alpha-D-ribose 1-phosphate + hypoxanthine [RHEA:27646]
  guanosine + phosphate = alpha-D-ribose 1-phosphate + guanine [RHEA:13233]
  2'-deoxyinosine + phosphate = 2-deoxy-alpha-D-ribose 1-phosphate + hypoxanthine [RHEA:27750]
  2'-deoxyguanosine + phosphate = 2-deoxy-alpha-D-ribose 1-phosphate + guanine [RHEA:27738]
